# Multi-process regulation > RAM (Regulation of Ace2 and Morphogenesis) signalling

Organism: Spirodela polyrhiza
Source: MapMan bin assignment (PLAZA 5.0)

Multi-process regulation > RAM (Regulation of Ace2 and Morphogenesis) signalling > protein kinase component (NDR) (4):
Spipo0G0043600 Spipo1G0005300 Spipo21G0022600 Spipo32G0003900

Multi-process regulation > RAM (Regulation of Ace2 and Morphogenesis) signalling > NDR-activator component (MOB1/2) (2):
- Spipo0G0014700
- Spipo4G0000700

Multi-process regulation > RAM (Regulation of Ace2 and Morphogenesis) signalling > protein kinase component (SIK1) (1):
Spipo2G0083800

Multi-process regulation > RAM (Regulation of Ace2 and Morphogenesis) signalling > scaffold component (MO25) (2):
- Spipo9G0014300
- Spipo27G0016800

Multi-process regulation > RAM (Regulation of Ace2 and Morphogenesis) signalling > scaffold component (FRY) (1):
- Spipo1G0049800

Identifier: 27.12
Parent bin: Multi-process regulation
Child terms with annotated genes: Multi-process regulation > RAM (Regulation of Ace2 and Morphogenesis) signalling > protein kinase component (NDR) (4); Multi-process regulation > RAM (Regulation of Ace2 and Morphogenesis) signalling > NDR-activator component (MOB1/2) (2); Multi-process regulation > RAM (Regulation of Ace2 and Morphogenesis) signalling > protein kinase component (SIK1) (1); Multi-process regulation > RAM (Regulation of Ace2 and Morphogenesis) signalling > scaffold component (MO25) (2); Multi-process regulation > RAM (Regulation of Ace2 and Morphogenesis) signalling > scaffold component (FRY) (1)
